Protein biosynthesis > ribosome biogenesis > rRNA biosynthesis > post-transcriptional rRNA modification > methylation > C/D small nucleolar ribonucleoprotein (snoRNP) rRNA methylation complex > auxiliary assembly component NUFIP
Triticum turgidum, MapMan bin assignment (PLAZA 5.0)

Identifier: 17.1.1.2.1.5.5
Parent bin: Protein biosynthesis > ribosome biogenesis > rRNA biosynthesis > post-transcriptional rRNA modification > methylation > C/D small nucleolar ribonucleoprotein (snoRNP) rRNA methylation complex

Genes assigned to this bin (2):
- TRITD3Av1G208460
- TRITD3Bv1G188740
